Cell Envelope Biosynthesis in Paenalcaligenes hominis 15S00501
Subsystem of EMBL GEMs Paenalcaligenes hominis 15S00501, a genome-scale metabolic model of Paenalcaligenes hominis 15S00501. It holds 110 reactions and 25 genes.
The model file names no subsystems; reactions are grouped by the subsystem or pathway that their identifiers have in BiGG, VMH, KEGG or MetaCyc, so a group may be only a fragment of its pathway.

- Acetoacetyl-ACP + H+ + NADPH <=> (3R)-3-Hydroxyacyl-[acyl-carrier protein] + NADP+ in the cytosol. 3-oxoacyl-[acyl-carrier-protein] reductase (n-C4:0) (EC 1.1.1.100), encoded by WP_077733400.1 or WP_077733661.1 or WP_077734885.1.
- (3R)-3-Hydroxyacyl-[acyl-carrier protein] => But-2-enoyl-[acyl-carrier protein] + H2O in the cytosol. 3-hydroxyacyl-[acyl-carrier-protein] dehydratase (n-C4:0) (EC 4.2.1.58), encoded by WP_077733177.1.
- But-2-enoyl-[acyl-carrier protein] + H+ + NADH => Butyryl-ACP (n-C4:0ACP) + NAD+ in the cytosol. Enoyl-[acyl-carrier-protein] reductase (NADH) (n-C4:0) (EC 2.3.1.-), encoded by WP_077733237.1 or WP_077733844.1.
- Butyryl-ACP (n-C4:0ACP) + H+ + Malonyl-[acyl-carrier protein] => 3-Oxohexanoyl-[acyl-carrier protein] + Acyl carrier protein + CO2 in the cytosol. 3-oxoacyl-[acyl-carrier-protein] synthase (n-C6:0) (EC 2.3.1.86), encoded by WP_077733659.1.
- 3-Oxohexanoyl-[acyl-carrier protein] + H+ + NADPH <=> (R)-3-Hydroxyhexanoyl-[acyl-carrier protein] + NADP+ in the cytosol. 3-oxoacyl-[acyl-carrier-protein] reductase (n-C6:0) (EC 2.3.1.86), encoded by WP_077733400.1 or WP_077733661.1 or WP_077734885.1.
- (R)-3-Hydroxyhexanoyl-[acyl-carrier protein] => H2O + Trans-Hex-2-enoyl-[acyl-carrier protein] in the cytosol. 3-hydroxyacyl-[acyl-carrier-protein] dehydratase (n-C6:0) (EC 4.2.1.59), encoded by WP_077733177.1.
- H+ + NADH + Trans-Hex-2-enoyl-[acyl-carrier protein] => Hexanoyl-ACP (n-C6:0ACP) + NAD+ in the cytosol. Enoyl-[acyl-carrier-protein] reductase (NADH) (n-C6:0) (EC 2.3.1.-), encoded by WP_077733237.1 or WP_077733844.1.
- H+ + Hexanoyl-ACP (n-C6:0ACP) + Malonyl-[acyl-carrier protein] => 3-Oxooctanoyl-[acyl-carrier protein] + Acyl carrier protein + CO2 in the cytosol. 3-oxoacyl-[acyl-carrier-protein] synthase (n-C8:0) (EC 2.3.1.86), encoded by WP_077733659.1.
- 3-Oxooctanoyl-[acyl-carrier protein] + H+ + NADPH <=> (R)-3-Hydroxyoctanoyl-[acyl-carrier protein] + NADP+ in the cytosol. 3-oxoacyl-[acyl-carrier-protein] reductase (n-C8:0) (EC 2.3.1.86), encoded by WP_077733400.1 or WP_077733661.1 or WP_077734885.1.
- (R)-3-Hydroxyoctanoyl-[acyl-carrier protein] => H2O + Trans-Oct-2-enoyl-[acyl-carrier protein] in the cytosol. 3-hydroxyacyl-[acyl-carrier-protein] dehydratase (n-C8:0) (EC 4.2.1.59), encoded by WP_077733177.1.
- H+ + NADH + Trans-Oct-2-enoyl-[acyl-carrier protein] => NAD+ + Octanoyl-ACP (n-C8:0ACP) in the cytosol. Enoyl-[acyl-carrier-protein] reductase (NADH) (n-C8:0) (EC 2.3.1.-), encoded by WP_077733237.1 or WP_077733844.1.
- H+ + Malonyl-[acyl-carrier protein] + Octanoyl-ACP (n-C8:0ACP) => 3-Oxodecanoyl-[acyl-carrier protein] + Acyl carrier protein + CO2 in the cytosol. 3-oxoacyl-[acyl-carrier-protein] synthase (n-C10:0) (EC 2.3.1.86), encoded by WP_077733659.1.
- 3-Oxodecanoyl-[acyl-carrier protein] + H+ + NADPH <=> (R)-3-Hydroxydecanoyl-[acyl-carrier protein] + NADP+ in the cytosol. 3-oxoacyl-[acyl-carrier-protein] reductase (n-C10:0) (EC 2.3.1.86), encoded by WP_077733400.1 or WP_077733661.1 or WP_077734885.1.
- (R)-3-Hydroxydecanoyl-[acyl-carrier protein] => H2O + Trans-Dec-2-enoyl-[acyl-carrier protein] in the cytosol. 3-hydroxyacyl-[acyl-carrier-protein] dehydratase (n-C10:0) (EC 4.2.1.59), encoded by WP_077733177.1.
- H+ + NADH + Trans-Dec-2-enoyl-[acyl-carrier protein] => Decanoyl-ACP (n-C10:0ACP) + NAD+ in the cytosol. Enoyl-[acyl-carrier-protein] reductase (NADH) (n-C10:0) (EC 2.3.1.-), encoded by WP_077733237.1 or WP_077733844.1.
- Decanoyl-ACP (n-C10:0ACP) + H+ + Malonyl-[acyl-carrier protein] => 3-Oxododecanoyl-[acyl-carrier protein] + Acyl carrier protein + CO2 in the cytosol. 3-oxoacyl-[acyl-carrier-protein] synthase (n-C12:0) (EC 2.3.1.86), encoded by WP_077733659.1.
- 3-Oxododecanoyl-[acyl-carrier protein] + H+ + NADPH <=> (R)-3-Hydroxydodecanoyl-[acyl-carrier protein] + NADP+ in the cytosol. 3-oxoacyl-[acyl-carrier-protein] reductase (n-C12:0) (EC 2.3.1.86), encoded by WP_077733400.1 or WP_077733661.1 or WP_077734885.1.
- (R)-3-Hydroxydodecanoyl-[acyl-carrier protein] => H2O + Trans-Dodec-2-enoyl-[acyl-carrier protein] in the cytosol. 3-hydroxyacyl-[acyl-carrier-protein] dehydratase (n-C12:0) (EC 4.2.1.59), encoded by WP_077733177.1.
- H+ + NADH + Trans-Dodec-2-enoyl-[acyl-carrier protein] => Dodecanoyl-ACP (n-C12:0ACP) + NAD+ in the cytosol. Enoyl-[acyl-carrier-protein] reductase (NADH) (n-C12:0) (EC 2.3.1.-), encoded by WP_077733237.1 or WP_077733844.1.
- Dodecanoyl-ACP (n-C12:0ACP) + H+ + Malonyl-[acyl-carrier protein] => 3-Oxotetradecanoyl-[acyl-carrier protein] + Acyl carrier protein + CO2 in the cytosol. 3-oxoacyl-[acyl-carrier-protein] synthase (n-C14:0) (EC 2.3.1.86), encoded by WP_077733659.1.
- 3-Oxotetradecanoyl-[acyl-carrier protein] + H+ + NADPH <=> (R)-3-Hydroxytetradecanoyl-[acyl-carrier protein] + NADP+ in the cytosol. 3-oxoacyl-[acyl-carrier-protein] reductase (n-C14:0) (EC 2.3.1.86), encoded by WP_077733400.1 or WP_077733661.1 or WP_077734885.1.
- (R)-3-Hydroxytetradecanoyl-[acyl-carrier protein] => H2O + Trans-Tetradec-2-enoyl-[acyl-carrier protein] in the cytosol. 3-hydroxyacyl-[acyl-carrier-protein] dehydratase (n-C14:0) (EC 4.2.1.59), encoded by WP_077733177.1.
- H+ + NADH + Trans-Tetradec-2-enoyl-[acyl-carrier protein] => Myristoyl-ACP (n-C14:0ACP) + NAD+ in the cytosol. Enoyl-[acyl-carrier-protein] reductase (NADH) (n-C14:0) (EC 2.3.1.-), encoded by WP_077733237.1 or WP_077733844.1.
- H+ + Malonyl-[acyl-carrier protein] + Myristoyl-ACP (n-C14:0ACP) => 3-Oxohexadecanoyl-[acyl-carrier protein] + Acyl carrier protein + CO2 in the cytosol. 3-oxoacyl-[acyl-carrier-protein] synthase (n-C16:0) (EC 2.3.1.86), encoded by WP_077733659.1.
- 3-Oxohexadecanoyl-[acyl-carrier protein] + H+ + NADPH <=> R-3-hydroxypalmitoyl-[acyl-carrier protein] + NADP+ in the cytosol. 3-oxoacyl-[acyl-carrier-protein] reductase (n-C16:0) (EC 2.3.1.86), encoded by WP_077733400.1 or WP_077733661.1 or WP_077734885.1.
- R-3-hydroxypalmitoyl-[acyl-carrier protein] => H2O + Trans-Hexadec-2-enoyl-[acyl-carrier protein] in the cytosol. 3-hydroxyacyl-[acyl-carrier-protein] dehydratase (n-C16:0) (EC 4.2.1.59), encoded by WP_077733177.1.
- H+ + NADH + Trans-Hexadec-2-enoyl-[acyl-carrier protein] => NAD+ + Palmitoyl-ACP (n-C16:0ACP) in the cytosol. Enoyl-[acyl-carrier-protein] reductase (NADH) (n-C16:0) (EC 1.3.1.9), encoded by WP_077733237.1 or WP_077733844.1.
- H+ + Malonyl-[acyl-carrier protein] + Palmitoyl-ACP (n-C16:0ACP) => 3-Oxooctadecanoyl-[acyl-carrier protein] + Acyl carrier protein + CO2 in the cytosol. 3-oxoacyl-[acyl-carrier-protein] synthase (n-C18:0) (EC 2.3.1.41), encoded by WP_077733659.1.
- 3-Oxooctadecanoyl-[acyl-carrier protein] + H+ + NADPH <=> (R)-3-Hydroxyoctadecanoyl-[acyl-carrier protein] + NADP+ in the cytosol. 3-oxoacyl-[acyl-carrier-protein] reductase (n-C18:0) (EC 1.1.1.100), encoded by WP_077733400.1 or WP_077733661.1 or WP_077734885.1.
- (R)-3-Hydroxyoctadecanoyl-[acyl-carrier protein] => H2O + Trans-octadec-2-enoyl-[acyl-carrier protein] in the cytosol. 3-hydroxyacyl-[acyl-carrier-protein] dehydratase (n-C18:0) (EC 4.2.1.61), encoded by WP_077733177.1.
- H+ + NADH + Trans-octadec-2-enoyl-[acyl-carrier protein] => NAD+ + Octadecanoyl-ACP (n-C18:0ACP) in the cytosol. Enoyl-[acyl-carrier-protein] reductase (NADH) (n-C18:0) (EC 1.3.1.9), encoded by WP_077733237.1 or WP_077733844.1.
- H+ + NADPH + Trans-octadec-2-enoyl-[acyl-carrier protein] => NADP+ + Octadecanoyl-ACP (n-C18:0ACP) in the cytosol. Enoyl-[acyl-carrier-protein] reductase (NADPH) (n-C18:0) (EC 1.3.1.10), encoded by WP_077733844.1.
- Acyl carrier protein + ATP + Tetradecanoate (n-C14:0) => AMP + Myristoyl-ACP (n-C14:0ACP) + Diphosphate in the cytosol. Acyl-[acyl-carrier-protein] synthetase (n-C14:0) (EC 6.2.1.20), encoded by WP_077733047.1.
- Acyl carrier protein + ATP + Hexadecanoate (n-C16:0) => AMP + Palmitoyl-ACP (n-C16:0ACP) + Diphosphate in the cytosol. Acyl-[acyl-carrier-protein] synthetase  (n-C16:0) (EC 6.2.1.20), encoded by WP_077733047.1.
- Acyl carrier protein + ATP + Hexadecenoate (n-C16:1) => AMP + Cis-hexadec-9-enoyl-[acyl-carrier protein] (n-C16:1) + Diphosphate in the cytosol. Acyl-[acyl-carrier-protein] synthetase  (n-C16:1), encoded by WP_077733047.1.
- H+ + Cis-hexadec-9-enoyl-[acyl-carrier protein] (n-C16:1) + Malonyl-[acyl-carrier protein] => 3-oxo-cis-vacc-11-enoyl-[acyl-carrier protein] + Acyl carrier protein + CO2 in the cytosol. 3-oxoacyl-[acyl-carrier-protein] synthase (n-C18:1) (EC 2.3.1.179), encoded by WP_077733659.1.
- 3-oxo-cis-vacc-11-enoyl-[acyl-carrier protein] + H+ + NADPH => (R)-3-hydroxy-cis-vacc-11-enoyl-[acyl-carrier protein] + NADP+ in the cytosol. 3-oxoacyl-[acyl-carrier-protein] reductase (n-C18:1) (EC 1.1.1.100), encoded by WP_077733400.1 or WP_077733661.1 or WP_077734885.1.
- (R)-3-hydroxy-cis-vacc-11-enoyl-[acyl-carrier protein] => H2O + Trans-3-cis-11-vacceoyl-[acyl-carrier protein] in the cytosol. 3-hydroxyacyl-[acyl-carrier-protein] dehydratase (n-C18:1) (EC 4.2.1.61), encoded by WP_077733177.1.
- H+ + NADH + Trans-3-cis-11-vacceoyl-[acyl-carrier protein] => NAD+ + Cis-octadec-11-enoyl-[acyl-carrier protein] (n-C18:1) in the cytosol. Enoyl-[acyl-carrier-protein] reductase (NADH) (n-C18:1) (EC 1.3.1.9), encoded by WP_077733237.1 or WP_077733844.1.
- H+ + NADPH + Trans-3-cis-11-vacceoyl-[acyl-carrier protein] => NADP+ + Cis-octadec-11-enoyl-[acyl-carrier protein] (n-C18:1) in the cytosol. Enoyl-[acyl-carrier-protein] reductase (NADPH) (n-C18:1) (EC 1.3.1.10), encoded by WP_077733844.1.
- Acyl carrier protein + ATP + Octadecenoate (n-C18:1) => AMP + Cis-octadec-11-enoyl-[acyl-carrier protein] (n-C18:1) + Diphosphate in the cytosol. Acyl-[acyl-carrier-protein] synthetase  (n-C18:1), encoded by WP_077733047.1.
- Acyl carrier protein + ATP + Octadecanoate (n-C18:0) => AMP + Octadecanoyl-ACP (n-C18:0ACP) + Diphosphate in the cytosol. Acyl-[acyl-carrier-protein] synthetase  (n-C18:0) (EC 6.2.1.20), encoded by WP_077733047.1.
- Acyl carrier protein + ATP + Dodecanoate (n-C12:0) => AMP + Dodecanoyl-ACP (n-C12:0ACP) + Diphosphate in the cytosol. Acyl-[acyl-carrier-protein] synthetase  (n-C12:0) (EC 6.2.1.), encoded by WP_077733047.1.
- Acyl carrier protein + ATP + Decanoate (n-C10:0) => AMP + Decanoyl-ACP (n-C10:0ACP) + Diphosphate in the cytosol. Acyl-[acyl-carrier-protein] synthetase  (n-C10:0) (EC 6.2.1.20), encoded by WP_077733047.1.
- Decanoyl-ACP (n-C10:0ACP) + H2O => Acyl carrier protein + Decanoate (n-C10:0) + H+ in the cytosol. Fatty-acyl-ACP hydrolase (EC 3.1.2.21), no gene assigned.
- Acyl carrier protein + ATP + Octanoate (n-C8:0) => AMP + Octanoyl-ACP (n-C8:0ACP) + Diphosphate in the cytosol. Acyl-[acyl-carrier-protein] synthetase  (n-C8:0) (EC 6.2.1.), encoded by WP_077733047.1.
- H2O + Octanoyl-ACP (n-C8:0ACP) => Acyl carrier protein + H+ + Octanoate (n-C8:0) in the cytosol. Fatty-acyl-ACP hydrolase (EC 3.1.2.21), no gene assigned.
- H+ + NADPH + Trans-Hexadec-2-enoyl-[acyl-carrier protein] => NADP+ + Palmitoyl-ACP (n-C16:0ACP) in the cytosol. Enoyl-[acyl-carrier-protein] reductase (NADPH) (n-C16:0) (EC 1.3.1.10), encoded by WP_077733844.1.
- H+ + NADPH + Trans-Tetradec-2-enoyl-[acyl-carrier protein] => Myristoyl-ACP (n-C14:0ACP) + NADP+ in the cytosol. Enoyl-[acyl-carrier-protein] reductase (NADPH) (n-C14:0) (EC 2.3.1.86), encoded by WP_077733844.1.
- H+ + NADPH + Trans-Dodec-2-enoyl-[acyl-carrier protein] => Dodecanoyl-ACP (n-C12:0ACP) + NADP+ in the cytosol. Enoyl-[acyl-carrier-protein] reductase (NADPH) (n-C12:0) (EC 2.3.1.86), encoded by WP_077733844.1.
- H+ + NADPH + Trans-Dec-2-enoyl-[acyl-carrier protein] => Decanoyl-ACP (n-C10:0ACP) + NADP+ in the cytosol. Enoyl-[acyl-carrier-protein] reductase (NADPH) (n-C10:0) (EC 2.3.1.86), encoded by WP_077733844.1.
- Trans-Dec-2-enoyl-[acyl-carrier protein] <=> Cis-dec-3-enoyl-[acyl-carrier protein] (n-C10:1) in the cytosol. Trans-2-decenoyl-ACP isomerase, encoded by WP_077733177.1.
- Cis-dec-3-enoyl-[acyl-carrier protein] (n-C10:1) + H+ + Malonyl-[acyl-carrier protein] => 3-oxo-cis-dodec-5-enoyl-[acyl-carrier protein] + Acyl carrier protein + CO2 in the cytosol. 3-oxoacyl-[acyl-carrier-protein] synthase (n-C12:1) (EC 2.3.1.41), encoded by WP_077733659.1.
- 3-oxo-cis-dodec-5-enoyl-[acyl-carrier protein] + H+ + NADPH => (R)-3-hydroxy-cis-dodec-5-enoyl-[acyl-carrier protein] + NADP+ in the cytosol. 3-oxoacyl-[acyl-carrier-protein] reductase (n-C12:1) (EC 1.1.1.100), encoded by WP_077733400.1 or WP_077733661.1 or WP_077734885.1.
- (R)-3-hydroxy-cis-dodec-5-enoyl-[acyl-carrier protein] => H2O + Trans-3-cis-5-dodecenoyl-[acyl-carrier protein] in the cytosol. 3-hydroxyacyl-[acyl-carrier-protein] dehydratase (n-C12:1) (EC 4.2.1.61), encoded by WP_077733177.1.
- H+ + NADH + Trans-3-cis-5-dodecenoyl-[acyl-carrier protein] => Cis-dodec-5-enoyl-[acyl-carrier protein] (n-C12:1) + NAD+ in the cytosol. Enoyl-[acyl-carrier-protein] reductase (NADH) (n-C12:1) (EC 1.3.1.9), encoded by WP_077733237.1 or WP_077733844.1.
- Cis-dodec-5-enoyl-[acyl-carrier protein] (n-C12:1) + H+ + Malonyl-[acyl-carrier protein] => 3-oxo-cis-myristol-7-eoyl-[acyl-carrier protein] + Acyl carrier protein + CO2 in the cytosol. 3-oxoacyl-[acyl-carrier-protein] synthase (n-C14:1) (EC 2.3.1.41), encoded by WP_077733659.1.
- 3-oxo-cis-myristol-7-eoyl-[acyl-carrier protein] + H+ + NADPH => (R)-3-hydroxy-cis-myristol-7-eoyl-[acyl-carrier protein] + NADP+ in the cytosol. 3-oxoacyl-[acyl-carrier-protein] reductase (n-C14:1) (EC 1.1.1.100), encoded by WP_077733400.1 or WP_077733661.1 or WP_077734885.1.
- (R)-3-hydroxy-cis-myristol-7-eoyl-[acyl-carrier protein] => H2O + Trans-3-cis-7-myristoleoyl-[acyl-carrier protein] in the cytosol. 3-hydroxyacyl-[acyl-carrier-protein] dehydratase (n-C14:1) (EC 4.2.1.61), encoded by WP_077733177.1.
- H+ + NADH + Trans-3-cis-7-myristoleoyl-[acyl-carrier protein] => NAD+ + Cis-tetradec-7-enoyl-[acyl-carrier protein] (n-C14:1) in the cytosol. Enoyl-[acyl-carrier-protein] reductase (NADH) (n-C14:1) (EC 1.3.1.9), encoded by WP_077733237.1 or WP_077733844.1.
- H+ + Malonyl-[acyl-carrier protein] + Cis-tetradec-7-enoyl-[acyl-carrier protein] (n-C14:1) => 3-oxo-cis-palm-9-eoyl-[acyl-carrier protein] + Acyl carrier protein + CO2 in the cytosol. 3-oxoacyl-[acyl-carrier-protein] synthase (n-C16:1) (EC 2.3.1.41), encoded by WP_077733659.1.
- 3-oxo-cis-palm-9-eoyl-[acyl-carrier protein] + H+ + NADPH => (R)-3-hydroxy-cis-palm-9-eoyl-[acyl-carrier protein] + NADP+ in the cytosol. 3-oxoacyl-[acyl-carrier-protein] reductase (n-C16:1) (EC 1.1.1.100), encoded by WP_077733400.1 or WP_077733661.1 or WP_077734885.1.
- (R)-3-hydroxy-cis-palm-9-eoyl-[acyl-carrier protein] => H2O + Trans-3-cis-9-palmitoleoyl-[acyl-carrier protein] in the cytosol. 3-hydroxyacyl-[acyl-carrier-protein] dehydratase (n-C16:1) (EC 4.2.1.61), encoded by WP_077733177.1.
- H+ + NADH + Trans-3-cis-9-palmitoleoyl-[acyl-carrier protein] => Cis-hexadec-9-enoyl-[acyl-carrier protein] (n-C16:1) + NAD+ in the cytosol. Enoyl-[acyl-carrier-protein] reductase (NADH) (n-C16:1) (EC 1.3.1.9), encoded by WP_077733237.1 or WP_077733844.1.
- H+ + NADPH + Trans-3-cis-9-palmitoleoyl-[acyl-carrier protein] => Cis-hexadec-9-enoyl-[acyl-carrier protein] (n-C16:1) + NADP+ in the cytosol. Enoyl-[acyl-carrier-protein] reductase (NADPH) (n-C16:1) (EC 1.3.1.10), encoded by WP_077733844.1.
- H+ + NADPH + Trans-3-cis-7-myristoleoyl-[acyl-carrier protein] => NADP+ + Cis-tetradec-7-enoyl-[acyl-carrier protein] (n-C14:1) in the cytosol. Enoyl-[acyl-carrier-protein] reductase (NADPH) (n-C14:1) (EC 1.3.1.10), encoded by WP_077733844.1.
- H+ + NADPH + Trans-3-cis-5-dodecenoyl-[acyl-carrier protein] => Cis-dodec-5-enoyl-[acyl-carrier protein] (n-C12:1) + NADP+ in the cytosol. Enoyl-[acyl-carrier-protein] reductase (NADPH) (n-C12:1) (EC 1.3.1.10), encoded by WP_077733844.1.
- H+ + NADPH + Trans-Oct-2-enoyl-[acyl-carrier protein] => NADP+ + Octanoyl-ACP (n-C8:0ACP) in the cytosol. Enoyl-[acyl-carrier-protein] reductase (NADPH) (n-C8:0) (EC 2.3.1.86), encoded by WP_077733844.1.
- H+ + NADPH + Trans-Hex-2-enoyl-[acyl-carrier protein] => Hexanoyl-ACP (n-C6:0ACP) + NADP+ in the cytosol. Enoyl-[acyl-carrier-protein] reductase (NADPH) (n-C6:0) (EC 2.3.1.86), encoded by WP_077733844.1.
- But-2-enoyl-[acyl-carrier protein] + H+ + NADPH => Butyryl-ACP (n-C4:0ACP) + NADP+ in the cytosol. Enoyl-[acyl-carrier-protein] reductase (NADPH) (n-C4:0) (EC 2.3.1.86), encoded by WP_077733844.1.
- 2 D-Alanine + ATP <=> ADP + D-Alanyl-D-alanine + H+ + Phosphate in the cytosol. D-alanine-D-alanine ligase (reversible) (EC 6.3.2.4), encoded by WP_077734663.1.
- D-Alanyl-D-alanine + ATP + UDP-N-acetylmuramoyl-L-alanyl-D-gamma-glutamyl-meso-2,6-diaminopimelate => ADP + H+ + Phosphate + UDP-N-acetylmuramoyl-L-alanyl-D-glutamyl-meso-2,6-diaminopimeloyl-D-alanyl-D-alanine in the cytosol. UDP-N-acetylmuramoyl-L-alanyl-D-glutamyl-meso-2,6-diaminopimeloyl-D-alanyl-D-alanine synthetase (EC 6.3.2.10), no gene assigned.
- Undecaprenyl phosphate + UDP-N-acetylmuramoyl-L-alanyl-D-glutamyl-meso-2,6-diaminopimeloyl-D-alanyl-D-alanine => Undecaprenyl-diphospho-N-acetylmuramoyl-L-alanyl-D-glutamyl-meso-2,6-diaminopimeloyl-D-alanyl-D-alanine + UMP in the cytosol. Phospho-N-acetylmuramoyl-pentapeptide-transferase (meso-2,6-diaminopimelate) (EC 2.7.8.13), no gene assigned.
- UDP-N-acetyl-D-glucosamine + Undecaprenyl-diphospho-N-acetylmuramoyl-L-alanyl-D-glutamyl-meso-2,6-diaminopimeloyl-D-alanyl-D-alanine => H+ + Undecaprenyl-diphospho-N-acetylmuramoyl-(N-acetylglucosamine)-L-ala-D-glu-meso-2,6-diaminopimeloyl-D-ala-D-ala + UDP in the cytosol. UDP-N-acetylglucosamine-N-acetylmuramyl-(pentapeptide)pyrophosphoryl-undecaprenol N-acetylglucosamine transferase (EC 2.4.1.227), encoded by WP_077734660.1.
- Undecaprenyl-diphospho-N-acetylmuramoyl-(N-acetylglucosamine)-L-ala-D-glu-meso-2,6-diaminopimeloyl-D-ala-D-ala [cytosol] <=> Undecaprenyl-diphospho-N-acetylmuramoyl-(N-acetylglucosamine)-L-ala-D-glu-meso-2,6-diaminopimeloyl-D-ala-D-ala [extracellular space]. PBP substrate translocator, no gene assigned.
- ATP [cytosol] + CoA [cytosol] + Decanoate (n-C10:0) [periplasm] + H+ [periplasm] => AMP [cytosol] + Decanoyl-CoA (n-C10:0CoA) [cytosol] + H+ [cytosol] + Diphosphate [cytosol]. Fatty-acid-CoA ligase (decanoate transport via vectoral Co-A coupling), encoded by WP_077733895.1.
- ATP [cytosol] + CoA [cytosol] + Dodecanoate (n-C12:0) [periplasm] + H+ [periplasm] => AMP [cytosol] + Dodecanoyl-CoA (n-C12:0CoA) [cytosol] + H+ [cytosol] + Diphosphate [cytosol]. Fatty-acid-CoA ligase (dodecanoate transport via vectoral Co-A coupling), encoded by WP_077733895.1.
- ATP [cytosol] + CoA [cytosol] + H+ [periplasm] + Tetradecanoate (n-C14:0) [periplasm] => AMP [cytosol] + H+ [cytosol] + Diphosphate [cytosol] + Tetradecanoyl-CoA (n-C14:0CoA) [cytosol]. Fatty-acid-CoA ligase (tetradecanoate transport via vectoral Co-A coupling), encoded by WP_077733895.1.
- H2O + Tetradecanoyl-CoA (n-C14:0CoA) => CoA + H+ + Tetradecanoate (n-C14:0) in the cytosol. Fatty-acid-CoA thioesterase (tetradecanoate) (EC 3.1.2.2), encoded by WP_077734977.1.
- ATP [cytosol] + CoA [cytosol] + H+ [periplasm] + Tetradecenoate (n-C14:1) [periplasm] => AMP [cytosol] + H+ [cytosol] + Diphosphate [cytosol] + Tetradecenoyl-CoA (n-C14:1CoA) [cytosol]. Fatty-acid-CoA ligase (tetradecenoate transport via vectoral Co-A coupling), encoded by WP_077733895.1.
- ATP [cytosol] + CoA [cytosol] + H+ [periplasm] + Hexadecanoate (n-C16:0) [periplasm] => AMP [cytosol] + H+ [cytosol] + Palmitoyl-CoA (n-C16:0CoA) [cytosol] + Diphosphate [cytosol]. Fatty-acid-CoA ligase (hexadecanoate transport via vectoral Co-A coupling), encoded by WP_077733895.1.
- H2O + Palmitoyl-CoA (n-C16:0CoA) => CoA + H+ + Hexadecanoate (n-C16:0) in the cytosol. Fatty-acid-CoA thioesterase (hexadecanoate) (EC 3.1.2.22), encoded by WP_077734977.1.
- ATP [cytosol] + CoA [cytosol] + H+ [periplasm] + Hexadecenoate (n-C16:1) [periplasm] => AMP [cytosol] + H+ [cytosol] + Hexadecenoyl-CoA (n-C16:1CoA) [cytosol] + Diphosphate [cytosol]. Fatty-acid-CoA ligase (hexadecenoate transport via vectoral Co-A coupling), encoded by WP_077733895.1.
- H2O + Hexadecenoyl-CoA (n-C16:1CoA) => CoA + H+ + Hexadecenoate (n-C16:1) in the cytosol. Fatty-acid-CoA thioesterase (hexadecenoate), encoded by WP_077734977.1.
- ATP [cytosol] + CoA [cytosol] + H+ [periplasm] + Octadecanoate (n-C18:0) [periplasm] => AMP [cytosol] + H+ [cytosol] + Diphosphate [cytosol] + Stearoyl-CoA (n-C18:0CoA) [cytosol]. Fatty-acid-CoA ligase (octadecanoate transport via vectoral Co-A coupling), encoded by WP_077733895.1.
- ATP [cytosol] + CoA [cytosol] + H+ [periplasm] + Octadecenoate (n-C18:1) [periplasm] => AMP [cytosol] + H+ [cytosol] + Octadecenoyl-CoA (n-C18:1CoA) [cytosol] + Diphosphate [cytosol]. Fatty-acid-CoA ligase (octadecenoate transport via vectoral Co-A coupling), encoded by WP_077733895.1.
- H2O + Octadecenoyl-CoA (n-C18:1CoA) => CoA + H+ + Octadecenoate (n-C18:1) in the cytosol. Fatty-acid-CoA thioesterase (octadecenoate), no gene assigned.
- ATP [cytosol] + CoA [cytosol] + H+ [periplasm] + Hexanoate (n-C6:0) [periplasm] => AMP [cytosol] + H+ [cytosol] + Hexanoyl-CoA (n-C6:0CoA) [cytosol] + Diphosphate [cytosol]. Fatty-acid-CoA ligase (hexanoate transport via vectoral Co-A coupling), encoded by WP_077733895.1.
- ATP [cytosol] + CoA [cytosol] + H+ [periplasm] + Octanoate (n-C8:0) [periplasm] => AMP [cytosol] + H+ [cytosol] + Octanoyl-CoA (n-C8:0CoA) [cytosol] + Diphosphate [cytosol]. Fatty-acid-CoA ligase (octanoate transport via vectoral Co-A coupling), encoded by WP_077733895.1.
- Acetyl-CoA + D-Glucosamine 1-phosphate => N-Acetyl-D-glucosamine 1-phosphate + CoA + H+ in the cytosol. Glucosamine-1-phosphate N-acetyltransferase (EC 2.3.1.157), encoded by WP_077734678.1.
- N-Acetyl-D-glucosamine 1-phosphate + H+ + UTP => Diphosphate + UDP-N-acetyl-D-glucosamine in the cytosol. UDP-N-acetylglucosamine diphosphorylase (EC 2.7.7.23), encoded by WP_077734678.1.
- Phosphoenolpyruvate + UDP-N-acetyl-D-glucosamine => Phosphate + UDP-N-acetyl-3-O-(1-carboxyvinyl)-D-glucosamine in the cytosol. UDP-N-acetylglucosamine 1-carboxyvinyltransferase (EC 2.5.1.7), encoded by WP_077734223.1.
- H+ + NADPH + UDP-N-acetyl-3-O-(1-carboxyvinyl)-D-glucosamine => NADP+ + UDP-N-acetylmuramate in the cytosol. UDP-N-acetylenolpyruvoylglucosamine reductase (EC 1.3.1.98), encoded by WP_077734980.1.
- L-Alanine + ATP + UDP-N-acetylmuramate => ADP + H+ + Phosphate + UDP-N-acetylmuramoyl-L-alanine in the cytosol. UDP-N-acetylmuramoyl-L-alanine synthetase (EC 6.3.2.8), encoded by WP_077734662.1.
- ATP + D-Glutamate + UDP-N-acetylmuramoyl-L-alanine => ADP + H+ + Phosphate + UDP-N-acetylmuramoyl-L-alanyl-D-glutamate in the cytosol. UDP-N-acetylmuramoyl-L-alanyl-D-glutamate synthetase (EC 6.3.2.9), no gene assigned.
- Meso-2,6-Diaminoheptanedioate + ATP + UDP-N-acetylmuramoyl-L-alanyl-D-glutamate => ADP + H+ + Phosphate + UDP-N-acetylmuramoyl-L-alanyl-D-gamma-glutamyl-meso-2,6-diaminopimelate in the cytosol. UDP-N-acetylmuramoyl-L-alanyl-D-glutamyl-meso-2,6-diaminopimelate synthetase (EC 6.3.2.13), no gene assigned.
- CTP + D-Glucose 1-phosphate + H+ <=> Diphosphate + CDP-glucose in the cytosol. Alpha-D-glucose cytidylyltransferase (EC 2.7.7.33), no gene assigned.
- CDP-glucose => H2O + CDP-4-dehydro-6-deoxy-D-glucose in the cytosol. CDP glucose 4 6 dehydratase (EC 4.2.1.45), no gene assigned.
- H+ + NADH + CDP-4-dehydro-6-deoxy-D-glucose => H2O + NAD+ + CDP-4-dehydro-3-6-dideoxy-D-glucose in the cytosol. CDP 4 dehydro 6 deoxyglucose reductase, no gene assigned.
- H+ + NADH + CDP-4-dehydro-3-6-dideoxy-D-glucose => NAD+ + CDP-abequose in the cytosol. CDP abequose synthase, no gene assigned.
- DTTP + D-Glucose 1-phosphate + H+ => DTDPglucose + Diphosphate in the cytosol. Glucose-1-phosphate thymidylyltransferase (EC 2.7.7.24), encoded by WP_077733979.1.
- DTDPglucose => DTDP-4-dehydro-6-deoxy-D-glucose + H2O in the cytosol. DTDPglucose 4,6-dehydratase (EC 4.2.1.46), encoded by WP_077733440.1 or WP_077733982.1 or WP_077734274.1.
- DTDP-4-dehydro-6-deoxy-D-glucose => DTDP-4-dehydro-6-deoxy-L-mannose in the cytosol. DTDP-4-dehydrorhamnose 3,5-epimerase (EC 5.1.3.13), encoded by WP_077733980.1.
- DTDP-4-dehydro-6-deoxy-L-mannose + H+ + NADPH => DTDP-L-rhamnose + NADP+ in the cytosol. DTDP-4-dehydrorhamnose reductase (EC 1.1.1.133), encoded by WP_077733978.1.
- D-Glucose 1-phosphate + H+ + UTP => Diphosphate + UDPglucose in the cytosol. UTP-glucose-1-phosphate uridylyltransferase (irreversible) (EC 2.7.7.9), encoded by WP_077733426.1.
- H2O + 2 NAD+ + UDPglucose => 3 H+ + 2 NADH + UDP-D-glucuronate in the cytosol. UDPglucose 6-dehydrogenase (EC 1.1.1.22), encoded by WP_077733441.1.
- GDP + H+ + D-Mannose 1-phosphate => GDP-D-mannose + Phosphate in the cytosol. Mannose-1-phosphate guanylyltransferase (GDP) (EC 2.7.7.22), encoded by WP_077734678.1.
- Acetyl-CoA + Undecaprenyl diphosphate galactose-rhamnose-mannose-abequose => CoA + Undecaprenyl diphosphate galactose-rhamnose-mannose-abequose-acetyl in the cytosol. O-antigen Acetyl-Transferase, no gene assigned.
- D-Glucosamine 1-phosphate <=> D-Glucosamine 6-phosphate in the cytosol. Phosphoglucosamine mutase (EC 5.4.2.10), encoded by WP_077734715.1.
- H2O + Undecaprenyl diphosphate => H+ + Phosphate + Undecaprenyl phosphate in the cytosol. Undecaprenyl-diphosphatase, no gene assigned.